Glycerol degradation via glycerol kinase pathway in Kytococcus sedentarius DSM 20547

Class: Polyol metabolism. Proteins placed by automatic annotation (unreviewed entries).

Sub-pathway: sn-glycerol 3-phosphate from glycerol
Step 1 of 1: glycerol kinase (EC 2.7.1.30). Genes: glpK (Ksed_15590, C7NI67)
  glycerol + ATP = sn-glycerol 3-phosphate + ADP + H(+) [RHEA:21644]
